Organism: Zea mays Tzi8
Source: MaizeGDB_E2P2_Tzi8 E2P2 pathway table (computationally predicted pathway/genome database)

Reaction steps:
1. geranyl diphosphate + H2O => geraniol + diphosphate (EC 4.2.3.-)
   enzyme: enzyme, encoded by Zm00042ab072230, Zm00042ab072240
2. NADP+ + geraniol => H+ + NADPH + geranial (EC 1.1.1.183)
   enzyme: geraniol dehydrogenase (NADP(+)), encoded by Zm00042ab071300, Zm00042ab391170
3. geranial <=> neral (spontaneous)

Genes (4): Zm00042ab072230, Zm00042ab072240, Zm00042ab071300, Zm00042ab391170

The pathway described above is: geraniol and geranial biosynthesis

Identifier: PWY-5829
Synonyms: citral biosynthesis
Pathway class: Monoterpenoid Biosynthesis
Linked pathways: geraniol -> geranyl acetate biosynthesis; geranyl diphosphate -> geranyl diphosphate biosynthesis
Expected taxonomic range: Viridiplantae
Expected taxonomic range: Viridiplantae
References: PMID 17683737, 15184006, 15680986, 20438135, 12481088, 17187833, 17230350, 14657409, 15680985, 16150417, 17592476

Summary (from the reference record of this pathway):
Natural essential oils contain monoterpenes as one of their major constituents. The oil accumulates in glands found in leaves, petals and trichomes, and geraniol is an acyclic monoterpene alcohol that is found in the essential oils of Cymbopogon citratus lemon grass [PMID 17230350], Zingiber officinale ginger [PMID 11743782] and Ocimum basilicum basil [PMID 14657409]. It is also emitted from flowers of many plant species with an intense rose scent. In the camphor tree Cinnamomum tenuipile the leaves accumulate almost 86-98% geraniol in their essential oil [PMID 15680985]. geraniol decreases the acitivity of a key polyamine biosynthesis enzyme, ornithine decarboxylase which is enhanced during cancer growth. The antiproliferative properties of geraniol are based on its inhibitory effect on polyamine metabolism. The oxidation products of geraniol, geranial and neral are often found together,this mixture is also called citral which imparts the characteristic 'lemon' flavor to the oils. Citral is a valuable flavor and scent regent used extensively in food and perfume industry [PMID 16150417], geraniol is also the key precursor of nerol, citronellol and their esters. Many plant enzymes that participate in the biosynthetic pathways of oil compounds have been characterized. geraniol is synthesized from geranyl diphosphate and geraniol synthase (GES) enzyme catalyzing this conversion has been isolated from many species. The flavor and aroma of Solanum lycopersicum has been modified by metabolic engineering of the basil GES gene under the control of the tomato ripening specific polygalactouronase promoter and successfully increased the monoterpene content [PMID 17592476].
